Lipopolysaccharide Biosynthesis / Recycling in Methylosarcina fibrata AML C10
Subsystem of EMBL GEMs Methylosarcina fibrata AML C10, a genome-scale metabolic model of Methylosarcina fibrata AML C10. It holds 39 reactions and 26 genes.
The model file names no subsystems; reactions are grouped by the subsystem or pathway that their identifiers have in BiGG, VMH, KEGG or MetaCyc, so a group may be only a fragment of its pathway.

- D-Arabinose 5-phosphate + H2O + Phosphoenolpyruvate -> 3-Deoxy-D-manno-octulosonate 8-phosphate + Phosphate in the cytosol. 3-deoxy -D-manno-octulosonic -acid 8-phosphate synthase (EC 2.5.1.55), encoded by WP_020562890.1.
- H2O + 3-Deoxy-D-manno-octulosonate 8-phosphate -> 3-Deoxy-D-manno-2-octulosonate + Phosphate in the cytosol. 3-deoxy-manno-octulosonate-8-phosphatase (EC 3.1.3.45), encoded by WP_020564994.1.
- CTP + 3-Deoxy-D-manno-2-octulosonate -> CMP-3-deoxy-D-manno-octulosonate + Diphosphate in the cytosol. 3-deoxy-manno-octulosonate cytidylyltransferase (EC 2.7.7.38), encoded by WP_020562614.1.
- CMP-3-deoxy-D-manno-octulosonate + 2,3,2'3'-Tetrakis(beta-hydroxymyristoyl)-D-glucosaminyl-1,6-beta-D-glucosamine 1,4'-bisphosphate -> CMP + H+ + KDO-lipid IV(A) in the cytosol. 3-deoxy-D-manno-octulosonic acid transferase (EC 2.4.99.12), encoded by WP_020561520.1.
- CMP-3-deoxy-D-manno-octulosonate + KDO-lipid IV(A) -> CMP + H+ + KDO(2)-lipid IV(A) in the cytosol. 3-deoxy-D-manno-octulosonic acid transferase (EC 2.4.99.13), encoded by WP_020561520.1.
- CMP-3-deoxy-D-manno-octulosonate + KDO-lipid IV(A) (glucosediaminyl) -> CMP + H+ + KDO(2)-lipid IV(A) (glucosediaminyl) in the cytosol. 3-deoxy-D-manno-octulosonic acid transferase (glucosediaminyl), no gene assigned.
- Dodecanoyl-ACP (n-C12:0ACP) + KDO(2)-lipid IV(A) (glucosediaminyl) -> Acyl carrier protein + KDO(2)-lipid IV(A) with laurate (glucosediaminyl) in the cytosol. Endotoxin Synthesis (lauroyl transferase) (glucosediaminyl), no gene assigned.
- (R)-3-Hydroxytetradecanoyl-[acyl-carrier protein] + UDP-N-acetyl-D-glucosamine <-> Acyl carrier protein + UDP-3-O-(3-hydroxytetradecanoyl)-N-acetylglucosamine in the cytosol. UDP-N-acetylglucosamine acyltransferase (EC 2.3.1.129), encoded by WP_020563800.1 or WP_020564869.1 or (WP_014148504.1 and WP_020564869.1).
- (R)-3-Hydroxytetradecanoyl-[acyl-carrier protein] + UDP-2-N-acetylglucose-2,3-diamine <-> Acyl carrier protein + H+ + UDP-3-N-(3-hydroxytetradecanoyl)-2-N-acetylglucosediamine in the cytosol. UDP-2-N-acetylglucose-2,3-diamine acyltransferase, encoded by WP_020563800.1 or WP_020564869.1.
- H2O + UDP-3-N-(3-hydroxytetradecanoyl)-2-N-acetylglucosediamine -> Acetate + UDP-3-N-(3-hydroxytetradecanoyl)-glucose-2,3-diamine in the cytosol. UDP-3-N-2-N-acetylglucosediamine deacetylase, no gene assigned.
- (R)-3-Hydroxytetradecanoyl-[acyl-carrier protein] + UDP-3-N-(3-hydroxytetradecanoyl)-glucose-2,3-diamine -> Acyl carrier protein + H+ + UDP-2,3-bis(3-hydroxytetradecanoyl)glucosediamine in the cytosol. UDP-3-N-(3-hydroxymyristoyl)glucosediamine 2-N-acyltransferase, encoded by WP_020564116.1.
- 2,3-Bis(3-hydroxytetradecanoyl)-beta-D-glucosediamine 1-phosphate + UDP-2,3-bis(3-hydroxytetradecanoyl)glucosediamine -> H+ + UDP + Lipid A Disaccharide (glucosediaminyl) in the cytosol. Lipid A disaccaride synthase (glucosediaminyl), encoded by WP_020563321.1.
- ATP + Lipid A Disaccharide (glucosediaminyl) -> ADP + H+ + 2,3,2'3'-Tetrakis(beta-hydroxymyristoyl)-D-glucosaminyl-1,6-beta-D-glucosediaminyl 1,4'-bisphosphate in the cytosol. Tetraacyldisaccharide 4'kinase (glucosediaminyl), no gene assigned.
- CMP-3-deoxy-D-manno-octulosonate + 2,3,2'3'-Tetrakis(beta-hydroxymyristoyl)-D-glucosaminyl-1,6-beta-D-glucosediaminyl 1,4'-bisphosphate -> CMP + H+ + KDO-lipid IV(A) (glucosediaminyl) in the cytosol. 3-deoxy-D-manno-octulosonic acid transferase (glucosediaminyl), no gene assigned.
- H2O + UDP-2,3-bis(3-hydroxytetradecanoyl)glucosediamine -> 2 H+ + UMP + 2,3-Bis(3-hydroxytetradecanoyl)-beta-D-glucosediamine 1-phosphate in the cytosol. UDP-N-2,N-3-di-(3-hydroxyacyl)glucosediamine pyrophosphatase, encoded by WP_020562232.1.
- H2O + UDP-3-O-(3-hydroxytetradecanoyl)-N-acetylglucosamine -> Acetate + UDP-3-O-(3-hydroxytetradecanoyl)-D-glucosamine in the cytosol. UDP-3-O-acetylglucosamine deacetylase (EC 3.5.1.108), encoded by WP_020564801.1.
- (R)-3-Hydroxytetradecanoyl-[acyl-carrier protein] + UDP-3-O-(3-hydroxytetradecanoyl)-D-glucosamine -> Acyl carrier protein + H+ + UDP-2,3-bis(3-hydroxytetradecanoyl)glucosamine in the cytosol. UDP-3-O-(3-hydroxymyristoyl)glucosamine acyltransferase (EC 2.3.1.191), encoded by WP_020564116.1.
- 2,3-Bis(3-hydroxytetradecanoyl)-beta-D-glucosaminyl 1-phosphate + UDP-2,3-bis(3-hydroxytetradecanoyl)glucosamine -> H+ + Lipid A Disaccharide + UDP in the cytosol. Lipid A disaccaride synthase (EC 2.4.1.182), encoded by WP_020563321.1.
- ATP + Lipid A Disaccharide -> ADP + H+ + 2,3,2'3'-Tetrakis(beta-hydroxymyristoyl)-D-glucosaminyl-1,6-beta-D-glucosamine 1,4'-bisphosphate in the cytosol. Tetraacyldisaccharide 4'kinase (EC 2.7.1.130), encoded by WP_026223382.1.
- H2O + UDP-2,3-bis(3-hydroxytetradecanoyl)glucosamine -> 2 H+ + 2,3-Bis(3-hydroxytetradecanoyl)-beta-D-glucosaminyl 1-phosphate + UMP in the cytosol. UDP-sugar hydrolase (EC 3.6.1.54), encoded by WP_020562232.1 or WP_020564303.1.
- Myristoyl-ACP (n-C14:0ACP) + KDO(2)-lipid IV(A) with laurate (glucosediaminyl) -> Acyl carrier protein + KDO(2)-lipid (A) (glucosediaminyl) in the cytosol. Endotoxin Synthesis (myristoyl transferase) (glucosediaminyl), no gene assigned.
- ADP-L-glycero-D-manno-heptose + KDO(2)-lipid (A) (glucosediaminyl) -> ADP + H+ + Heptosyl-kdo2-lipidA (glucosediaminyl) in the cytosol. Heptosyltransferase I (LPS core synthesis) (glucosediaminyl), no gene assigned.
- ADP-L-glycero-D-manno-heptose + Heptosyl-kdo2-lipidA (glucosediaminyl) -> ADP + H+ + Heptosyl-heptosyl-kdo2-lipidA (glucosediaminyl) in the cytosol. Heptosyltransferase II (LPS core synthesis) (glucosediaminyl), no gene assigned.
- UDPglucose + Heptosyl-heptosyl-kdo2-lipidA (glucosediaminyl) -> H+ + UDP + Glucosyl-heptosyl-heptosyl-kdo2-lipidA (glucosediamine) in the cytosol. Glucosyltransferase (LPS core synthesis) (glucosediamine) (glucosyl-(1->4Hep1)-heptosyl-(1->3)-heptosyl-(1->5)-kdo2-lipidA), encoded by WP_020563435.1.
- ADP-L-glycero-D-manno-heptose + Glucosyl-heptosyl-heptosyl-kdo2-lipidA (glucosediamine) -> ADP + H+ + Heptosyl-glucosyl-heptosyl-heptosyl-kdo2-lipidA (glucosediamine) in the cytosol. Heptosyltransferase (LPS core synthesis) (glucosediamine) (heptosyl-(1->3Hep2)-glucosyl-(1->4Hep1)-heptosyl-(1->3)-heptosyl-(1->5)-kdo2-lipidA), encoded by WP_020563437.1.
- ATP [cytosol] + H2O [cytosol] + Heptosyl-glucosyl-heptosyl-heptosyl-kdo2-lipidA (glucosediamine) [cytosol] -> ADP [cytosol] + H+ [cytosol] + Phosphate [cytosol] + Heptosyl-glucosyl-heptosyl-heptosyl-kdo2-lipidA (glucosediamine) [periplasm]. Geobacter metallireucens modelified lipid A transport via ABC system (periplasm), encoded by WP_020562210.1.
- Undecaprenyl phosphate-4-amino-4-deoxy-L-arabinose + Heptosyl-glucosyl-heptosyl-heptosyl-kdo2-lipidA (glucosediamine) -> Undecaprenyl phosphate + 4-Amino-4-deoxy-L-arabinose modified core oligosaccharide lipid A (G. metallireducens, variant 2) in the periplasm. 4-amino-4-deoxy-L-arabinotransferase (LPS lipid A modification, periplasmic face of membrane)), encoded by WP_020564094.1.
- ATP [cytosol] + H2O [cytosol] + 4-Amino-4-deoxy-L-arabinose modified core oligosaccharide lipid A (G. metallireducens, variant 2) [periplasm] -> ADP [cytosol] + H+ [cytosol] + Phosphate [cytosol] + 4-Amino-4-deoxy-L-arabinose modified core oligosaccharide lipid A (G. metallireducens, variant 2) [extracellular space]. G. metallireducens core lipid A transport via ABC system (periplasm to extracellular), no gene assigned.
- Undecaprenyl phosphate [periplasm] -> Undecaprenyl phosphate [cytosol]. Undecaprenyl phosphate transport (cytoplasm to periplasm), no gene assigned.
- Sedoheptulose 7-phosphate -> D-Glycero-D-manno-heptose 7-phosphate in the cytosol. Sedoheptulose 7-phosphate isomerase (EC 5.3.1.28), encoded by WP_020561650.1.
- ATP + D-Glycero-D-manno-heptose 7-phosphate -> ADP + D-Glycero-D-manno-heptose 1,7-bisphosphate + H+ in the cytosol. D-glycero-D-manno-heptose 7-phosphate kinase, encoded by WP_020562185.1 or WP_020563432.1.
- D-Glycero-D-manno-heptose 1,7-bisphosphate + H2O -> D-Glycero-D-manno-heptose 1-phosphate + Phosphate in the cytosol. D-glycero-D-manno-heptose 1,7-bisphosphate phosphatase, no gene assigned.
- ATP + D-Glycero-D-manno-heptose 1-phosphate + H+ -> ADP-D-glycero-D-manno-heptose + Diphosphate in the cytosol. D-glycero-D-manno-hepose 1-phosphate adenyltransferase (EC 2.7.7.70), encoded by WP_020562185.1 or WP_020563432.1.
- ADP-D-glycero-D-manno-heptose -> ADP-L-glycero-D-manno-heptose in the cytosol. ADP-D-glycero-D-manno-heptose epimerase (EC 5.1.3.20), encoded by WP_020563431.1 or WP_026223547.1.
- NAD+ + UDP-N-acetyl-D-glucosamine <-> H+ + NADH + UDP-2-acetamido-2-deoxy-alpha-D-ribo-hexopyranos-3-ulose in the cytosol. UDP-N-acetylglucosamine 3-dehydrogenase, NAD-dependent, encoded by WP_020563323.1.
- L-Glutamate + UDP-2-acetamido-2-deoxy-alpha-D-ribo-hexopyranos-3-ulose <-> 2-Oxoglutarate + UDP-2-N-acetylglucose-2,3-diamine in the cytosol. UDP-2-acetamido-2-deoxy-alpha-D-ribo-hexopyranos-3-ulose 3-aminotransferase, encoded by WP_020563322.1.
- L-Glutamate + UDP-4-keto-pyranose <-> 2-Oxoglutarate + Uridine 5''-diphospho-{beta}-4-deoxy-4-amino-L-arabinose in the cytosol. UDP-4''-ketopentose:UDP-4-amino-4-deoxy-L-arabinose aminotransferase (EC 2.6.1.87), encoded by WP_020561479.1 or WP_020562140.1.
- NAD+ + UDP-D-glucuronate -> CO2 + NADH + UDP-4-keto-pyranose in the cytosol. UDP-glucuronate C-4'' decarboxylase (EC 1.1.1.305), no gene assigned.
- Undecaprenyl phosphate-4-amino-4-deoxy-L-arabinose [cytosol] -> Undecaprenyl phosphate-4-amino-4-deoxy-L-arabinose [periplasm]. Transport (cytoplasm to periplasm), no gene assigned.